AGORA2 Lactobacillus paracasei subsp paracasei Lpp46: Aminobenzoate degradation
Organism: Lactobacillus paracasei subsp paracasei Lpp46
4 reactions and 3 genes.
Reactions are grouped by the subsystem they have in other AGORA2 strains.

- 4-Hydroxy-benzyl alcohol + NAD+ <=> 4-Hydroxybenzaldehyde (iJN746) + H+ + NADH in the cytoplasm. 4-hydroxy-benzyl-alcohol dehydrogenase, no gene assigned.
- 4-Hydroxybenzaldehyde (iJN746) + H2O + NAD+ => 4-hydroxybenzoate + 2 H+ + NADH in the cytoplasm. 4-hydroxybenzaldehyde:NAD+ oxidoreductase, no gene assigned.
- 4-nitrophenyl phosphate(2-) + H2O => H+ + phosphate + 4-Hydroxynitrobenzene, p-Nitrophenol in the cytoplasm. 4-Nitrophenyl phosphate phosphohydrolase (EC 3.1.3.1, 3.1.3.2, 3.1.3.41), encoded by WP_013245359.1 or WP_003562974.1.
- Benzaldehyde cyanohydrin <=> Benzaldehyde + hydrogen cyanide in the cytoplasm. Mandelonitrile benzaldehyde-lyase, encoded by WP_003571583.1.